Organism: Utricularia gibba
Source: MapMan bin assignment (PLAZA 5.0)

Genes assigned to this bin (1):
- unitig_8.g2954

MapMan bin: Cell cycle organisation > mitosis and meiosis > chromosome segregation > kinetochore proteins > NDC80 outer kinetochore complex > component NUF2
Identifier: 13.3.2.3.2.2
Parent bin: Cell cycle organisation > mitosis and meiosis > chromosome segregation > kinetochore proteins > NDC80 outer kinetochore complex
